Methionine Metabolism in Vibrio natriegens NBRC 15636 = ATCC 14048 = DSM 759
Subsystem of Vibrio-natriegens-ATCC_14048-M9 (27410/27410-2020-group-project-group-7_vibrio-natriegens), a genome-scale metabolic model of Vibrio natriegens NBRC 15636 = ATCC 14048 = DSM 759. It holds 22 reactions and 19 genes.
The model file names no subsystems; reactions are grouped by the subsystem or pathway that their identifiers have in BiGG, VMH, KEGG or MetaCyc, so a group may be only a fragment of its pathway.

reaction | equation | compartment | EC | gene rule | PMID
HSERTA: Homoserine O trans acetylase | Acetyl-CoA + L-Homoserine <-> CoA + O Acetyl L homoserine | cytosol | 2.3.1.31 | - | -
AHSERL2: O acetylhomoserine  thiol  lyase | Hydrogen sulfide + O Acetyl L homoserine -> Acetate + H+ + L-Homocysteine | cytosol | 2.5.1.49 | WP_020333661.1 or WP_020334539.1 | -
HCYSMT: Homocysteine S-methyltransferase | S-Adenosyl-L-methionine + L-Homocysteine -> S-Adenosyl-L-homocysteine + H+ + L-Methionine | cytosol | 2.1.1.10 | WP_020335995.1 | -
AHCYSNS: S-adenosylhomocysteine nucleosidase | S-Adenosyl-L-homocysteine + H2O -> Adenine + S-Ribosyl-L-homocysteine | cytosol | 3.2.2.9 | WP_014230819.1 | -
RHCCE: S-ribosylhomocysteine cleavage enzyme | S-Ribosyl-L-homocysteine -> 4,5-dihydroxy-2,3-pentanedione + L-Homocysteine | cytosol | 4.4.1.21 | WP_014232962.1 | -
DHPTDCs: 4,5-dihydroxy-2,3-pentanedione cyclization (spontaneous) | 4,5-dihydroxy-2,3-pentanedione -> H2O + 4-hydroxy-5-methyl-3(2H)-furanone | cytosol | - | none (spontaneous) | -
METS: Methionine synthase | 5-Methyltetrahydrofolate + L-Homocysteine -> H+ + L-Methionine + 5,6,7,8-Tetrahydrofolate | cytosol | 2.1.1.13 | WP_020334526.1 or WP_020335577.1 | -
METAT: Methionine adenosyltransferase | ATP + H2O + L-Methionine -> S-Adenosyl-L-methionine + Phosphate + Diphosphate | cytosol | 2.5.1.6 | WP_014233023.1 | -
CYTOM: Cytosine 5 methyltransferase | S-Adenosyl-L-methionine + Cytosine <-> S-Adenosyl-L-homocysteine + H+ + 5-Methylcytosine | cytosol | 2.1.1.37 | - | -
METGL: Methionine g lyase | H2O + L-Methionine -> 2-Oxobutanoate + Ammonium + Methanethiol | cytosol | 4.4.1.11 | WP_020334539.1 | -
METOX1s: Methionine oxidation (spontaneous) | Hydrogen peroxide + L-Methionine -> H2O + L-Methionine Sulfoxide | cytosol | - | none (spontaneous) | -
METSOXR1: L-methionine-S-oxide reductase | L-Methionine Sulfoxide + Reduced thioredoxin -> H2O + L-Methionine + Oxidized thioredoxin | cytosol | 1.8.4.14 | WP_014233348.1 or WP_020334347.1 or WP_020334400.1 or WP_020334841.1 or (WP_014233348.1 and WP_020335107.1) or (WP_014233348.1 and WP_020335821.1) or (WP_020334841.1 and WP_020335107.1) or (WP_020334841.1 and WP_020335821.1) | -
METOX2s: Methionine oxidation 2 (spontaneous) | Hydrogen peroxide + L-Methionine -> H2O + L-methionine-R-sulfoxide | cytosol | - | none (spontaneous) | -
METSOXR2: L-methionine-R-sulfoxide reductase | L-methionine-R-sulfoxide + Reduced thioredoxin -> H2O + L-Methionine + Oxidized thioredoxin | cytosol | 1.8.4.14 | WP_014233348.1 or WP_020334347.1 or WP_020334841.1 or (WP_014233348.1 and WP_020334550.1) or (WP_020334550.1 and WP_020334841.1) | -
METS_1: METS | 5-Methyltetrahydrofolate + L-Homocysteine -> L-Methionine + 5,6,7,8-Tetrahydrofolate | cytosol | 2.1.1.13 | WP_020334526.1 or WP_020335577.1 | -
METB1: Metb1 | L-Cysteine + O Acetyl L homoserine -> Acetate + L-Cystathionine + H+ | cytosol | 2.5.1.48 | WP_020334539.1 | -
CYSTGL: Cystathionine g lyase | L-Cystathionine + H2O -> 2-Oxobutanoate + L-Cysteine + Ammonium | cytosol | 4.4.1.1 | WP_020334539.1 | -
SHSL1: O-succinylhomoserine lyase (L-cysteine) | L-Cysteine + O-Succinyl-L-homoserine -> L-Cystathionine + H+ + Succinate | cytosol | 2.5.1.48 | WP_020334539.1 or WP_020334622.1 | -
CYSTL: Cystathionine b-lyase | L-Cystathionine + H2O -> L-Homocysteine + Ammonium + Pyruvate | cytosol | 4.4.1.8 | WP_020332971.1 or WP_020334539.1 or WP_020335210.1 | -
HSST: Homoserine O-succinyltransferase | L-Homoserine + Succinyl-CoA -> CoA + O-Succinyl-L-homoserine | cytosol | 2.3.1.46 | WP_014232008.1 | -
SHSL2r: O-succinylhomoserine lyase (H2S) | Hydrogen sulfide + O-Succinyl-L-homoserine -> H+ + L-Homocysteine + Succinate | cytosol | 2.5.1.48 | WP_020334539.1 | -
SHSL4r: O succinylhomoserine lyase  elimination   reversible | H2O + O-Succinyl-L-homoserine -> 2-Oxobutanoate + H+ + Ammonium + Succinate | cytosol | 4.2.99.9 | WP_020334539.1 | -

Genes: WP_014230819.1, WP_020333661.1, WP_020334539.1, WP_020332971.1, WP_020335210.1, WP_020335995.1, WP_014232008.1, WP_014233023.1, WP_020334526.1, WP_020335577.1, WP_014233348.1, WP_020334347.1, WP_020334400.1, WP_020334841.1, WP_020335107.1, WP_020335821.1, WP_020334550.1, WP_014232962.1, WP_020334622.1